2-deoxy-D-ribose 1-phosphate degradation in Salinimicrobium catena

Class: Carbohydrate degradation. Proteins placed by automatic annotation (unreviewed entries).

Sub-pathway: D-glyceraldehyde 3-phosphate and acetaldehyde from 2-deoxy-alpha-D-ribose 1-phosphate
Step 2 of 2: deoxyribose-phosphate aldolase (EC 4.1.2.4). Genes: deoC (SAMN04488034_102206, A0A1H5LAI3)
  2-deoxy-D-ribose 5-phosphate = D-glyceraldehyde 3-phosphate + acetaldehyde [RHEA:12821]
